Nutrient uptake > nitrogen assimilation > systemic nitrogen signalling
Brassica rapa, MapMan bin assignment (PLAZA 5.0)

Identifier: 25.1.1
Parent bin: Nutrient uptake > nitrogen assimilation
Child terms with annotated genes: Nutrient uptake > nitrogen assimilation > systemic nitrogen signalling > signalling polypeptide (CEP) (19); Nutrient uptake > nitrogen assimilation > systemic nitrogen signalling > CEP-receptor kinase (CEPR) (3); Nutrient uptake > nitrogen assimilation > systemic nitrogen signalling > signalling polypeptide (CEPD) (8)

Nutrient uptake > nitrogen assimilation > systemic nitrogen signalling > signalling polypeptide (CEP) (19):
BraA09t36622Z, BraA04t18203Z, BraA04t17407Z, BraA08t32563Z, BraA07t29437Z, BraA07t29436Z, BraA01t02308Z, BraA02t09353Z, BraA02t09356Z, BraA08t33047Z, BraA09t36623Z, BraA05t19952Z, BraA09t39824Z, BraA02t09352Z, BraA09t41083Z, BraA07t29435Z, BraA07t29434Z, BraA04t17408Z, BraA03t11211Z

Nutrient uptake > nitrogen assimilation > systemic nitrogen signalling > CEP-receptor kinase (CEPR) (3):
- BraA07t30669Z
- BraA07t31394Z
- BraSC37t46127Z

Nutrient uptake > nitrogen assimilation > systemic nitrogen signalling > signalling polypeptide (CEPD) (8):
- BraA03t10987Z
- BraA04t15759Z
- BraA04t18945Z
- BraA05t19010Z
- BraA05t20419Z
- BraA07t30263Z
- BraA09t40890Z
- BraA09t42014Z
